EMBL GEMs Catelliglobosispora koreensis DSM 44566: Cysteine Metabolism
Organism: Catelliglobosispora koreensis DSM 44566
11 reactions and 21 genes.
The model file names no subsystems; reactions are grouped by the subsystem or pathway that their identifiers have in BiGG, VMH, KEGG or MetaCyc, so a group may be only a fragment of its pathway.

reaction | equation | compartment | EC | gene rule | PMID
Alanyl aminopeptidase (cys-gly) | Cys-Gly + H2O -> L-Cysteine + Glycine | cytosol | 3.4.13.18 | WP_020520548.1 or WP_020523550.1 or WP_020523639.1 or WP_026208337.1 | -
Cysteine Desulfhydrase | L-Cysteine + H2O -> Hydrogen sulfide + Ammonium + Pyruvate | cytosol | 4.4.1.8 | WP_020522227.1 or WP_020524314.1 or WP_083929386.1 | -
Cysteine synthase | O-Acetyl-L-serine + Hydrogen sulfide -> Acetate + L-Cysteine + H+ | cytosol | 2.5.1.65 | WP_020522449.1 or WP_020525429.1 | -
Cysteine desulfurase | L-Cysteine -> L-Alanine + Sulfur | cytosol | - | WP_020523639.1 | -
Cysteine transaminase | 2-Oxoglutarate + L-Cysteine <-> L-Glutamate + Mercaptopyruvate | cytosol | 2.6.1.3 | WP_083929753.1 | -
Sulfate adenyltransferase | ATP + GTP + H2O + Sulfate -> Adenosine 5'-phosphosulfate + GDP + Phosphate + Diphosphate | cytosol | 2.7.7.4 | WP_020520483.1 or (WP_020525806.1 and WP_020525807.1) | -
Adenylyl-sulfate kinase | Adenosine 5'-phosphosulfate + ATP -> ADP + H+ + 3'-Phosphoadenylyl sulfate | cytosol | 2.7.1.25 | WP_020520333.1 or WP_020520335.1 or (WP_020525806.1 and WP_020525807.1) | -
Phosphoadenylyl-sulfate reductase (thioredoxin) | 3'-Phosphoadenylyl sulfate + Reduced thioredoxin -> 2 H+ + Adenosine 3',5'-bisphosphate + Sulfite + Oxidized thioredoxin | cytosol | 1.8.4.8 | WP_020522700.1 or WP_020524740.1 | -
3',5'-bisphosphate nucleotidase | H2O + Adenosine 3',5'-bisphosphate -> AMP + Phosphate | cytosol | 3.1.3.7 | WP_020525678.1 or WP_020525808.1 | -
Serine O-acetyltransferase | Acetyl-CoA + L-Serine <-> O-Acetyl-L-serine + CoA | cytosol | 2.3.1.30 | WP_085952234.1 | -
O-acetyl-L-serine sulfhydrylase | O-Acetyl-L-serine + Thiosulfate -> Acetate + S-Sulfo-L-cysteine | cytosol | 2.5.1.47 | WP_020523351.1 | -